EMBL GEMs Altererythrobacter xiamenensis CGMCC 1 12494: Valine, leucine, and isoleucine metabolism
Organism: Altererythrobacter xiamenensis CGMCC 1 12494
20 reactions and 18 genes.
The model file names no subsystems; reactions are grouped by the subsystem or pathway that their identifiers have in BiGG, VMH, KEGG or MetaCyc, so a group may be only a fragment of its pathway.

reaction | equation | compartment | EC | gene rule | PMID
3-hydroxyisobutyryl-CoA hydrolase | H2O + (S)-3-Hydroxyisobutyryl-CoA -> CoA + H+ + 3-Hydroxy-2-methylpropanoate | cytosol | 3.1.2.4 | WP_086437321.1 or WP_086437683.1 | -
3-hydroxyisobutyrate dehydrogenase | NAD+ + 3-Hydroxy-2-methylpropanoate -> H+ + NADH + (S)-Methylmalonate semialdehyde | cytosol | 1.1.1.35 | WP_086437737.1 | -
Acetolactate synthase | H+ + 2 Pyruvate -> (S)-2-Acetolactate + CO2 | cytosol | 2.2.1.6 | WP_086438261.1 or (WP_086438463.1 and WP_086438464.1) | -
Ketol-acid reductoisomerase (2,3-dihydroxy-3-methylbutanoate) | (R)-2,3-Dihydroxy-3-methylbutanoate + NADP+ <-> (S)-2-Acetolactate + H+ + NADPH | cytosol | 1.1.1.86 | WP_086438462.1 | -
Acyl CoA dehydrogenase  isobutyryl CoA | O2 + 2 Isobutyryl-CoA -> 2 H2O + 2 2-Methylprop-2-enoyl-CoA | cytosol | 1.3.99.2 | WP_086437040.1 | -
Dihydroxy-acid dehydratase (2,3-dihydroxy-3-methylbutanoate) | (R)-2,3-Dihydroxy-3-methylbutanoate -> 3-Methyl-2-oxobutanoate + H2O | cytosol | 4.2.1.9 | WP_086438834.1 | -
2-isopropylmalate synthase | 3-Methyl-2-oxobutanoate + Acetyl-CoA + H2O -> 3-Carboxy-3-hydroxy-4-methylpentanoate + CoA + H+ | cytosol | 2.3.3.13 | WP_086438814.1 | -
2-isopropylmalate hydratase | 2-Isopropylmaleate + H2O <-> 3-Carboxy-3-hydroxy-4-methylpentanoate | cytosol | 4.2.1.33 | WP_086438074.1 or (WP_086437896.1 and WP_086438074.1) | -
Valine dehydrogenase | H2O + NAD+ + L-Valine <-> 3-Methyl-2-oxobutanoate + H+ + NADH + Ammonium | cytosol | 1.4.1.23, 1.4.1.9 | WP_086438248.1 | -
Valine transaminase | 2-Oxoglutarate + L-Valine <-> 3-Methyl-2-oxobutanoate + L-Glutamate | cytosol | 2.6.1.6 | WP_086436203.1 or WP_086438574.1 | -
Isoleucine transaminase | 2-Oxoglutarate + L-Isoleucine <-> (S)-3-Methyl-2-oxopentanoate + L-Glutamate | cytosol | 2.6.1.42 | WP_086436203.1 | -
Leucine transaminase | 2-Oxoglutarate + L-Leucine <-> 4-Methyl-2-oxopentanoate + L-Glutamate | cytosol | 2.6.1.67 | WP_086436203.1 or WP_086438574.1 | -
L leucine dehydrogenase | H2O + L-Leucine + NAD+ <-> 4-Methyl-2-oxopentanoate + H+ + NADH + Ammonium | cytosol | 1.4.1.9 | WP_086438248.1 | -
3-isopropylmalate dehydrogenase | 3-Carboxy-2-hydroxy-4-methylpentanoate + NAD+ -> 3-Carboxy-4-methyl-2-oxopentanoate + H+ + NADH | cytosol | 1.1.1.85 | WP_086436197.1 | -
2-Oxo-4-methyl-3-carboxypentanoate decarboxylation | 3-Carboxy-4-methyl-2-oxopentanoate + H+ -> 4-Methyl-2-oxopentanoate + CO2 | cytosol | 1.1.1.85 | WP_086436197.1 (can also be spontaneous) | -
3-isopropylmalate dehydratase | 3-Carboxy-2-hydroxy-4-methylpentanoate <-> 2-Isopropylmaleate + H2O | cytosol | 4.2.1.33 | WP_086438074.1 or (WP_086437896.1 and WP_086438074.1) | -
L-threonine deaminase | L-Threonine -> 2-Oxobutanoate + Ammonium | cytosol | 4.3.1.19 | WP_086436547.1 or WP_086438311.1 | -
2-aceto-2-hydroxybutanoate synthase | 2-Oxobutanoate + H+ + Pyruvate -> (S)-2-Aceto-2-hydroxybutanoate + CO2 | cytosol | 2.2.1.6 | WP_086438261.1 or (WP_086438463.1 and WP_086438464.1) | -
Ketol-acid reductoisomerase (2-Acetolactate) | (S)-2-Aceto-2-hydroxybutanoate + H+ + NADPH <-> (R)-2,3-Dihydroxy-3-methylpentanoate + NADP+ | cytosol | 1.1.1.86 | WP_086438462.1 | -
Dihydroxy-acid dehydratase (2,3-dihydroxy-3-methylpentanoate) | (R)-2,3-Dihydroxy-3-methylpentanoate -> (S)-3-Methyl-2-oxopentanoate + H2O | cytosol | 4.2.1.9 | WP_086438834.1 | -

Genes: WP_086437321.1, WP_086437683.1, WP_086438261.1, WP_086438463.1, WP_086438464.1, WP_086437040.1, WP_086438834.1, WP_086437737.1, WP_086436203.1, WP_086436197.1, WP_086438074.1, WP_086437896.1, WP_086438814.1, WP_086438462.1, WP_086438574.1, WP_086438248.1, WP_086436547.1, WP_086438311.1